Peptidoglycan biosynthesis in Mycolicibacterium chubuense

Class: Cell wall biogenesis. Proteins placed by automatic annotation (unreviewed entries).

Member: D-alanine--D-alanine ligase (EC 6.3.2.4). Genes: ddl (MCHUDSM44219_02085, A0A0J6Z8V8)
  2 D-alanine + ATP = D-alanyl-D-alanine + ADP + phosphate + H(+) [RHEA:11224]
Member: UDP-N-acetylmuramate dehydrogenase (EC 1.3.1.98). Genes: murB (MCHUDSM44219_02760, A0A0J6WB97)
  UDP-N-acetyl-alpha-D-muramate + NADP(+) = UDP-N-acetyl-3-O-(1-carboxyvinyl)-alpha-D-glucosamine + NADPH + H(+) [RHEA:12248]
Member: glutamate racemase (EC 5.1.1.3). Genes: murI (MCHUDSM44219_00180, A0A0J6WND6)
  L-glutamate = D-glutamate [RHEA:12813]
Member: UDP-N-acetylmuramoyl-L-alanine--D-glutamate ligase (EC 6.3.2.9). Genes: murD (MCHUDSM44219_05125, A0A0J6VNV8)
  UDP-N-acetyl-alpha-D-muramoyl-L-alanine + D-glutamate + ATP = UDP-N-acetyl-alpha-D-muramoyl-L-alanyl-D-glutamate + ADP + phosphate + H(+) [RHEA:16429]
Member: UDP-N-acetylmuramate--L-alanine ligase (EC 6.3.2.8). Genes: murC (MCHUDSM44219_05397, A0A0J6VFQ7)
  UDP-N-acetyl-alpha-D-muramate + L-alanine + ATP = UDP-N-acetyl-alpha-D-muramoyl-L-alanine + ADP + phosphate + H(+) [RHEA:23372]
Member: UDP-N-acetylmuramoyl-L-alanyl-D-glutamate--2,6-diaminopimelate ligase (EC 6.3.2.13). Genes: murE_1 (MCHUDSM44219_05128, A0A0J6VQW8)
  UDP-N-acetyl-alpha-D-muramoyl-L-alanyl-D-glutamate + meso-2,6-diaminopimelate + ATP = UDP-N-acetyl-alpha-D-muramoyl-L-alanyl-gamma-D-glutamyl-meso-2,6-diaminopimelate + ADP + phosphate + H(+) [RHEA:23676]
Member: peptidoglycan glycosyltransferase (EC 2.4.99.28). Genes: ftsW_1 (MCHUDSM44219_05124, A0A0J6VQW7)
  [GlcNAc-(1->4)-Mur2Ac(oyl-L-Ala-gamma-D-Glu-L-Lys-D-Ala-D-Ala)](n)-di-trans,octa-cis-undecaprenyl diphosphate + beta-D-GlcNAc-(1->4)-Mur2Ac(oyl-L-Ala-gamma-D-Glu-L-Lys-D-Ala-D-Ala)-di-trans,octa-cis-undecaprenyl diphosphate = [GlcNAc-(1->4)-Mur2Ac(oyl-L-Ala-gamma-D-Glu-L-Lys-D-Ala-D-Ala)](n+1)-di-trans,octa-cis-undecaprenyl diphosphate + di-trans,octa-cis-undecaprenyl diphosphate + H(+) [RHEA:23708]
Member: UDP-N-acetylmuramoyl-tripeptide--D-alanyl-D-alanine ligase (EC 6.3.2.10). Genes: murF (MCHUDSM44219_05127, A0A0J6YG69)
  D-alanyl-D-alanine + UDP-N-acetyl-alpha-D-muramoyl-L-alanyl-gamma-D-glutamyl-meso-2,6-diaminopimelate + ATP = UDP-N-acetyl-alpha-D-muramoyl-L-alanyl-gamma-D-glutamyl-meso-2,6-diaminopimeloyl-D-alanyl-D-alanine + ADP + phosphate + H(+) [RHEA:28374]
Member: phospho-N-acetylmuramoyl-pentapeptide-transferase (EC 2.7.8.13). Genes: mraY (MCHUDSM44219_05126, A0A0J6VLH6)
  UDP-N-acetyl-alpha-D-muramoyl-L-alanyl-gamma-D-glutamyl-meso-2,6-diaminopimeloyl-D-alanyl-D-alanine + di-trans,octa-cis-undecaprenyl phosphate = di-trans,octa-cis-undecaprenyl diphospho-N-acetyl-alpha-D-muramoyl-L-alanyl-D-glutamyl-meso-2,6-diaminopimeloyl-D-alanyl-D-alanine + UMP [RHEA:28386]
Member: undecaprenyldiphospho-muramoylpentapeptide beta-N-acetylglucosaminyltransferase (EC 2.4.1.227). Genes: murG (MCHUDSM44219_05123, A0A0J6VQV9)
  di-trans,octa-cis-undecaprenyl diphospho-N-acetyl-alpha-D-muramoyl-L-alanyl-D-glutamyl-meso-2,6-diaminopimeloyl-D-alanyl-D-alanine + UDP-N-acetyl-alpha-D-glucosamine = di-trans,octa-cis-undecaprenyl diphospho-[N-acetyl-alpha-D-glucosaminyl-(1->4)]-N-acetyl-alpha-D-muramoyl-L-alanyl-D-glutamyl-meso-2,6-diaminopimeloyl-D-alanyl-D-alanine + UDP + H(+) [RHEA:31227]
Member: lipid II isoglutaminyl synthase (glutamine-hydrolyzing) (EC 6.3.5.13); glutaminase (EC 3.5.1.2). Genes: cobQ_2 (MCHUDSM44219_05197, A0A0J6VQ43)
  beta-D-GlcNAc-(1->4)-Mur2Ac(oyl-L-Ala-gamma-D-Glu-L-Lys-D-Ala-D-Ala)-di-trans,octa-cis-undecaprenyl diphosphate + L-glutamine + ATP + H2O = beta-D-GlcNAc-(1->4)-Mur2Ac(oyl-L-Ala-D-isoglutaminyl-L-Lys-D-Ala-D-Ala)-di-trans,octa-cis-undecaprenyl diphosphate + L-glutamate + ADP + phosphate + H(+) [RHEA:57928]
  L-glutamine + H2O = L-glutamate + NH4(+) [RHEA:15889]
Member: lipid II isoglutaminyl synthase (glutamine-hydrolyzing) (EC 6.3.5.13). Genes: murE_2 (MCHUDSM44219_05196, A0A0J6VQ06)
  beta-D-GlcNAc-(1->4)-Mur2Ac(oyl-L-Ala-gamma-D-Glu-L-Lys-D-Ala-D-Ala)-di-trans,octa-cis-undecaprenyl diphosphate + L-glutamine + ATP + H2O = beta-D-GlcNAc-(1->4)-Mur2Ac(oyl-L-Ala-D-isoglutaminyl-L-Lys-D-Ala-D-Ala)-di-trans,octa-cis-undecaprenyl diphosphate + L-glutamate + ADP + phosphate + H(+) [RHEA:57928]
  beta-D-GlcNAc-(1->4)-Mur2Ac(oyl-L-Ala-gamma-D-Glu-L-Lys-D-Ala-D-Ala)-di-trans,octa-cis-undecaprenyl diphosphate + ATP = beta-D-GlcNAc-(1->4)-Mur2Ac(oyl-L-Ala-gamma-D-O-P-Glu-L-Lys-D-Ala-D-Ala)-di-trans,octa-cis-undecaprenyl diphosphate + ADP [RHEA:59488]
  beta-D-GlcNAc-(1->4)-Mur2Ac(oyl-L-Ala-gamma-D-O-P-Glu-L-Lys-D-Ala-D-Ala)-di-trans,octa-cis-undecaprenyl diphosphate + NH4(+) = beta-D-GlcNAc-(1->4)-Mur2Ac(oyl-L-Ala-D-isoglutaminyl-L-Lys-D-Ala-D-Ala)-di-trans,octa-cis-undecaprenyl diphosphate + phosphate + H(+) [RHEA:57932]
Other members. Genes: lppS_7 (MCHUDSM44219_03572, A0A0J6VUH9), lppS_6 (MCHUDSM44219_03254, A0A0J6W2Q9), lppS_4 (MCHUDSM44219_03063, A0A0J6W6C2), lppS_5 (MCHUDSM44219_03075, A0A0J6WAY0), lppS_3 (MCHUDSM44219_02759, A0A0J6WBY7), lppS_1 (MCHUDSM44219_01143, A0A0J6WLW1), lppS_8 (MCHUDSM44219_04697, A0A0J6YJF5), lppS_2 (MCHUDSM44219_01303, A0A0J6ZET4)
